# Lipopolysaccharide biosynthesis - Prevotella scopos
KEGG pathway pscj00540
Organism: Prevotella scopos (Prokaryotes > Bacteria > Bacteroidota > Prevotella)
The steps and any description are KEGG's general ones. This genome's genes are matched to them by orthology.
Only part of this genome's gene assignments is listed here.
Class: Metabolism > Glycan biosynthesis and metabolism

[KDO2-lipid A biosynthesis, Raetz pathway, LpxL-LpxM type (module M00060, partly present)]
1. UDP-N-acetyl-alpha-D-glucosamine => UDP-3-O-(3-hydroxytetradecanoyl)-N-acetylglucosamine. (3R)-3-Hydroxytetradecanoyl-[acyl-carrier protein] + UDP-N-acetyl-alpha-D-glucosamine <=> Acyl-carrier protein + UDP-3-O-(3-hydroxytetradecanoyl)-N-acetylglucosamine (R04567, EC 2.3.1.129). Catalysed by UDP-N-acetylglucosamine acyltransferase: lpxA (J4856_09040).
2. UDP-3-O-(3-hydroxytetradecanoyl)-N-acetylglucosamine => UDP-3-O-(3-hydroxytetradecanoyl)-D-glucosamine. UDP-3-O-(3-hydroxytetradecanoyl)-N-acetylglucosamine + H2O <=> UDP-3-O-(3-hydroxytetradecanoyl)-D-glucosamine + Acetate (R04587, EC 3.5.1.108). Catalysed by UDP-3-O-[3-hydroxymyristoyl] N-acetylglucosamine deacetylase / 3-hydroxyacyl-[acyl-carrier-protein] dehydratase: J4856_09045.
3. UDP-3-O-(3-hydroxytetradecanoyl)-D-glucosamine => UDP-2,3-bis(3-hydroxytetradecanoyl)glucosamine. UDP-3-O-(3-hydroxytetradecanoyl)-D-glucosamine + (3R)-3-Hydroxytetradecanoyl-[acyl-carrier protein] <=> UDP-2,3-bis(3-hydroxytetradecanoyl)glucosamine + Acyl-carrier protein (R04550, EC 2.3.1.191). Catalysed by UDP-3-O-[3-hydroxymyristoyl] glucosamine N-acyltransferase: lpxD (J4856_09050).
4. UDP-2,3-bis(3-hydroxytetradecanoyl)glucosamine => Lipid X. UDP-2,3-bis(3-hydroxytetradecanoyl)glucosamine + H2O <=> UMP + Lipid X (R04549, EC 3.6.1.54). Catalysed by UDP-2,3-diacylglucosamine hydrolase: J4856_11440.
5. UDP-2,3-bis(3-hydroxytetradecanoyl)glucosamine + Lipid X => Lipid A disaccharide. UDP-2,3-bis(3-hydroxytetradecanoyl)glucosamine + Lipid X <=> UDP + Lipid A disaccharide (R04606, EC 2.4.1.182). Catalysed by lipid-A-disaccharide synthase: lpxB (J4856_10520).
6. Lipid A disaccharide => 2,3,2'3'-Tetrakis(3-hydroxytetradecanoyl)-D-glucosaminyl-1,6-beta-D-glucosamine 1,4'-bisphosphate. ATP + Lipid A disaccharide <=> ADP + 2,3,2'3'-Tetrakis(3-hydroxytetradecanoyl)-D-glucosaminyl-1,6-beta-D-glucosamine 1,4'-bisphosphate (R04657, EC 2.7.1.130). Catalysed by tetraacyldisaccharide 4'-kinase: lpxK (J4856_09290).
7. 2,3,2'3'-Tetrakis(3-hydroxytetradecanoyl)-D-glucosaminyl-1,6-beta-D-glucosamine 1,4'-bisphosphate => 3-Deoxy-D-manno-octulosonyl-lipid IV(A). 2,3,2'3'-Tetrakis(3-hydroxytetradecanoyl)-D-glucosaminyl-1,6-beta-D-glucosamine 1,4'-bisphosphate + CMP-3-deoxy-D-manno-octulosonate <=> 3-Deoxy-D-manno-octulosonyl-lipid IV(A) + CMP (R04658, EC 2.4.99.12). Catalysed by 3-deoxy-D-manno-octulosonic-acid transferase: J4856_06685.
8. 3-Deoxy-D-manno-octulosonyl-lipid IV(A) => KDO2-lipid IVA. 3-Deoxy-D-manno-octulosonyl-lipid IV(A) + CMP-3-deoxy-D-manno-octulosonate <=> KDO2-lipid IVA + CMP (R05074, EC 2.4.99.13). Catalysed by 3-deoxy-D-manno-octulosonic-acid transferase: J4856_06685.
9. KDO2-lipid IVA => Lauroyl-KDO2-lipid IV(A). Dodecanoyl-[acyl-carrier protein] + KDO2-lipid IVA <=> Lauroyl-KDO2-lipid IV(A) + Acyl-carrier protein (R05146, EC 2.3.1.241). Catalysed by Kdo2-lipid IVA lauroyltransferase/acyltransferase: J4856_12580.
10. Lauroyl-KDO2-lipid IV(A) => KDO2-lipid A. Reaction R05075.

[Further reactions]
- Octadecanoyl-[acyl-carrier protein] + H. pylori KDO2-lipid IVA <=> Stearoyl-KDO2-lipid IVA + Acyl-carrier protein (R12193, EC 2.3.1.-). Catalysed by Kdo2-lipid IVA lauroyltransferase/acyltransferase: J4856_12580.
- 3-Deoxy-D-manno-octulosonyl-lipid IV(A) + CMP-3-deoxy-D-manno-octulosonate <=> Di[3-deoxy-D-manno-octulosonyl]-lipid IV(A) + CMP (R06285, EC 2.4.99.13). Catalysed by 3-deoxy-D-manno-octulosonic-acid transferase: J4856_06685.
